Organism: Nitrosomonas supralitoralis. Proteins placed by automatic annotation (unreviewed entries).

Sub-pathway: 2-oxobutanoate from L-threonine
Step 1 of 1: threonine ammonia-lyase (EC 4.3.1.19). Genes: ilvA (C7H79_12455, A0A2P7NT50)
  L-threonine = 2-oxobutanoate + NH4(+) [RHEA:22108]

Sub-pathway: L-isoleucine from 2-oxobutanoate
Step 1 of 4: acetolactate synthase (EC 2.2.1.6). Genes: ilvB (C7H79_09365, A0A2P7NUP9), C7H79_09360 (A0A2P7NUT2)
  2 pyruvate + H(+) = (2S)-2-acetolactate + CO2 [RHEA:25249]
Step 2 of 4: ketol-acid reductoisomerase (NADP(+)) (EC 1.1.1.86); ketol-acid reductoisomerase [NAD(P)(+)] (EC 1.1.1.383). Genes: ilvC (C7H79_09355, A0A2P7NUP3)
  (2R)-2,3-dihydroxy-3-methylbutanoate + NADP(+) = (2S)-2-acetolactate + NADPH + H(+) [RHEA:22068]
  (2R,3R)-2,3-dihydroxy-3-methylpentanoate + NADP(+) = (S)-2-ethyl-2-hydroxy-3-oxobutanoate + NADPH + H(+) [RHEA:13493]
Step 3 of 4: dihydroxy-acid dehydratase (EC 4.2.1.9). Genes: ilvD (C7H79_11305, A0A2P7NTV0)
  (2R)-2,3-dihydroxy-3-methylbutanoate = 3-methyl-2-oxobutanoate + H2O [RHEA:24809]
  (2R,3R)-2,3-dihydroxy-3-methylpentanoate = (S)-3-methyl-2-oxopentanoate + H2O [RHEA:27694]
Step 4 of 4: branched-chain-amino-acid transaminase (EC 2.6.1.42). Genes: ilvE (C7H79_11890, A0A2P7NTF8)
  L-leucine + 2-oxoglutarate = 4-methyl-2-oxopentanoate + L-glutamate [RHEA:18321]
  L-valine + 2-oxoglutarate = 3-methyl-2-oxobutanoate + L-glutamate [RHEA:24813]
  L-isoleucine + 2-oxoglutarate = (S)-3-methyl-2-oxopentanoate + L-glutamate [RHEA:24801]

Pathway: L-isoleucine biosynthesis (amino-acid biosynthesis) in Nitrosomonas supralitoralis.
